Regulon: AT5G58900 targets
Species: Arabidopsis thaliana
Database: PlantRegMap
Family: MYB_related
Product: Homeodomain-like transcriptional regulator
Method: promoter motif matches that lie in conserved elements or pass the FunTFBS conservation filter

Targets with a functional binding site (FunTFBS) (59):
TIM17-1, RTL1, AT1G78830, AT5G28520, ATPC1, AT4G39040, AT2G36320, AT4G31510, PLPB, GAPB, AT4G02220, AT3G06070, AT4G02210, GHS1, PSAH-1, DRT112, AT5G33300, LHCB4.1, AT1G67700, PSRP5, CIPK16, NSH3, AT3G07310, MEE14, AT1G77145,
AT3G62010, AT3G29410, AT1G19660, AT2G34000, AT5G10700, AT5G41109, RPL15, LRS1, AT1G33290, CKS, PAM68, AT5G55970, AT5G10710, AT3G05100, AT2G05310, AGY1, CCL, PrfB3, AT5G44080, AT3G23080, LQY1, BPG2, SCRL10, AT3G20680, PnsB4,
AT3G17770, POR C, AT3G56920, DEG2, ckl8, AT4G37290, AT1G53010, AT4G26555, AT5G61590

Targets with a motif in a conserved element (135):
AT4G26288, AT4G34920, AT4G17740, AT1G14200, rpl16, AT4G17245, PSAL, bZIP1, AT1G01490, AT1G14205, AT2G36950, AT2G05160, AT1G14185, PAL4, AT1G18485, GH9B13, AT2G45810, PRL, AT2G44730, AT1G52000, ATCG01230, PIFI, PSAD-2, PSAD-1, CYP38,
AT1G18990, PAT2, AT5G27300, RPT3, AT1G78820, SCA3, AT5G63480, AT5G49448, SAUR21, AT4G21192, PCME, AT1G15290, STO, AT3G05900, AT5G24490, ATCG00905, AT3G09580, AT3G19800, AT5G51910, AAE5, AT5G65207, AT2G20690, DL1E, AT1G19530, FTSH11,
PLIM2a, AT4G14500, AT2G07599, PSBP-2, AT4G12590, CLC-A, PCK1, AT3G18680, AT4G35750, INT4, AT4G22520, AT1G11380, AT5G13980, AT3G15770, TOC75-III, AT1G12320, NF-YC4, FBS2, RBP31, AT5G58330, AT3G61210, WNK4, AT1G49010, AT4G14490, AT2G24550,
AT1G63210, AT3G25130, ACHT4, AT4G33500, AT5G24890, AK-LYS1, NF-YC1, SULTR3;5, PKT3, AT2G43760, GBF1, AT4G28080, MPK17, AT4G33945, AT4G28140, AT3G02650, AT4G30680, AT4G18950, AT4G30690, CLC-B, CML30, AT3G55485, AT3G46750, AT1G65230, AT3G07273,
PSRP3/1, FAD5, Fes1C, PPD6, CP5, AT1G26930, AT5G16375, AT5G54540, ERD15, AT5G27290, CRR1, PSAN, AT1G10740, emb1138, AT5G02160, AT2G26500, PYRD, INT1, RBL, AT3G26720, PSBTN, scpl29, AT5G21940, AT4G35130, AT3G19790,
AT5G58340, PDF1.4, HDT4, AT1G68580, DREB1A, PORA, ACBP3, AT5G48590, AT1G56700, AT4G25940
